# Pyrimidine metabolism - Syntrophus buswellii
KEGG pathway sbus00240
Organism: Syntrophus buswellii (Prokaryotes > Bacteria > Thermodesulfobacteriota > Syntrophus)
Genes are placed on KEGG's reference pathway by orthology. The organism may not use every step.
Only part of this genome's gene assignments is listed here.
Class: Metabolism > Nucleotide metabolism

Reactions
- L-Glutamine => Carbamoyl phosphate. 2 ATP + L-Glutamine + HCO3- + H2O <=> 2 ADP + Orthophosphate + L-Glutamate + Carbamoyl phosphate (R00575, EC 6.3.5.5). Catalysed by carbamoyl-phosphate synthase large subunit: carB (ACJ77P_01980), carB (ACJ77P_13625); carbamoyl-phosphate synthase small subunit: carA (ACJ77P_13635).
- Orotate + 5-Phospho-alpha-D-ribose 1-diphosphate <=> Orotidine 5'-phosphate. Orotidine 5'-phosphate + Diphosphate <=> Orotate + 5-Phospho-alpha-D-ribose 1-diphosphate (R01870, EC 2.4.2.10). Catalysed by orotate phosphoribosyltransferase: pyrE (ACJ77P_04680).
- dUTP => dUMP. dUTP + H2O <=> dUMP + Diphosphate (R02100, EC 3.6.1.23). Catalysed by dUTP diphosphatase: dut (ACJ77P_12625).
- dTMP => dTDP. ATP + dTMP <=> ADP + dTDP (R02094, EC 2.7.4.9). Catalysed by dTMP kinase: tmk (ACJ77P_06850).
- UMP <=> UDP. ATP + UMP <=> ADP + UDP (R00158, EC 2.7.4.22). Catalysed by uridylate kinase: pyrH (ACJ77P_08340).
- Uracil => UMP. UMP + Diphosphate <=> Uracil + 5-Phospho-alpha-D-ribose 1-diphosphate (R00966, EC 2.4.2.9). Catalysed by pyrimidine operon attenuation protein / uracil phosphoribosyltransferase: pyrR (ACJ77P_11365).
- UMP => Uridine. UMP + H2O <=> Uridine + Orthophosphate (R00963, EC 3.1.3.5). Catalysed by 5'/3'-nucleotidase: surE (ACJ77P_05775).
- dUMP => dUDP. ATP + dUMP <=> ADP + dUDP (R02098, EC 2.7.4.9). Catalysed by dTMP kinase: tmk.
- dUMP => Deoxyuridine. dUMP + H2O <=> Deoxyuridine + Orthophosphate (R02102, EC 3.1.3.5). Catalysed by 5'/3'-nucleotidase: surE.
- dTMP => Thymidine. dTMP + H2O <=> Thymidine + Orthophosphate (R01569, EC 3.1.3.5). Catalysed by 5'/3'-nucleotidase: surE.
- dTTP => dTMP. dTTP + H2O <=> dTMP + Diphosphate (R11323, EC 3.6.1.9). Catalysed by nucleoside triphosphate diphosphatase: mazG (ACJ77P_11310).
- UTP => UMP. UTP + H2O <=> UMP + Diphosphate (R00662, EC 3.6.1.9). Catalysed by nucleoside triphosphate diphosphatase: mazG.
- CTP => CMP. CTP + H2O <=> CMP + Diphosphate (R00515, EC 3.6.1.9). Catalysed by nucleoside triphosphate diphosphatase: mazG.
- CMP => Cytidine. CMP + H2O <=> Cytidine + Orthophosphate (R00511, EC 3.1.3.5). Catalysed by 5'/3'-nucleotidase: surE.
- CMP <=> CDP. ATP + CMP <=> ADP + CDP (R00512, EC 2.7.4.25). Catalysed by CMP/dCMP kinase: cmk (ACJ77P_07215).
- dCMP => Deoxycytidine. dCMP + H2O <=> Deoxycytidine + Orthophosphate (R01664, EC 3.1.3.5). Catalysed by 5'/3'-nucleotidase: surE.
- dCMP <=> dCDP. ATP + dCMP <=> ADP + dCDP (R01665, EC 2.7.4.25). Catalysed by CMP/dCMP kinase: cmk.
- 3'-UMP => Uridine. 3'-UMP + H2O <=> Uridine + Orthophosphate (R01877, EC 3.1.3.6). Catalysed by 5'/3'-nucleotidase: surE.
- 3'-CMP => Cytidine. 3'-CMP + H2O <=> Cytidine + Orthophosphate (R02370, EC 3.1.3.6). Catalysed by 5'/3'-nucleotidase: surE.
